Molybdopterin biosynthesis in Corynebacterium lactis RW2-5

Class: Cofactor biosynthesis. Proteins placed by automatic annotation (unreviewed entries).

Member: molybdopterin molybdotransferase (EC 2.10.1.1). Genes: CLAC_09455 (A0A0K2H1I3)
  adenylyl-molybdopterin + molybdate = Mo-molybdopterin + AMP + H(+) [RHEA:35047]
